Polyunsaturated fatty acid biosynthesis in Penelope pileata

Class: Lipid metabolism. Proteins placed by automatic annotation (unreviewed entries).

Other members. Genes: Fads1_0 (PENPIL_R09809, A0A851N6J5), Fads2 (PENPIL_R08564, A0A851NC18)
